# Citrate cycle (TCA cycle) - Paenibacillus nuruki
KEGG pathway pnk00020
Organism: Paenibacillus nuruki (Prokaryotes > Bacteria > Bacilli > Paenibacillus)
Genes are placed on KEGG's reference pathway by orthology. The organism may not use every step.
Class: Metabolism > Carbohydrate metabolism

Citrate cycle (TCA cycle, Krebs cycle) (module M00009, complete in this genome):
1) Acetyl-CoA + Oxaloacetate <=> Citrate. Citrate + CoA <=> Acetyl-CoA + H2O + Oxaloacetate (R00351, EC 2.3.3.5). Catalysed by 2-methylcitrate synthase: AASFL403_11585.
2) Citrate <=> Isocitrate. Citrate <=> cis-Aconitate + H2O (R01325, EC 4.2.1.3). Catalysed by aconitate hydratase A / 2-methylisocitrate dehydratase: acnA (AASFL403_16250). Then: Isocitrate <=> cis-Aconitate + H2O (R01900, EC 4.2.1.3). Catalysed by aconitate hydratase A / 2-methylisocitrate dehydratase: acnA. Alternatively: Citrate <=> Isocitrate (R01324, EC 4.2.1.3). Catalysed by aconitate hydratase A / 2-methylisocitrate dehydratase: acnA.
3) Isocitrate => 2-Oxoglutarate. Isocitrate + NADP+ <=> Oxalosuccinate + NADPH + H+ (R01899, EC 1.1.1.42). Catalysed by isocitrate dehydrogenase: icd (AASFL403_11580). Then: Oxalosuccinate <=> 2-Oxoglutarate + CO2 (R00268, EC 1.1.1.42). Catalysed by isocitrate dehydrogenase: icd. Alternatively: Isocitrate + NADP+ <=> 2-Oxoglutarate + CO2 + NADPH + H+ (R00267, EC 1.1.1.42). Catalysed by isocitrate dehydrogenase: icd.
4) 2-Oxoglutarate + Enzyme N6-(lipoyl)lysine => [Dihydrolipoyllysine-residue succinyltransferase] S-succinyldihydrolipoyllysine. 2-Oxoglutarate + Thiamin diphosphate <=> 3-Carboxy-1-hydroxypropyl-ThPP + CO2 (R00621, EC 1.2.4.2). Catalysed by 2-oxoglutarate dehydrogenase E1 component: AASFL403_09540. Then: 3-Carboxy-1-hydroxypropyl-ThPP + Enzyme N6-(lipoyl)lysine <=> [Dihydrolipoyllysine-residue succinyltransferase] S-succinyldihydrolipoyllysine + Thiamin diphosphate (R03316, EC 1.2.4.2). Catalysed by 2-oxoglutarate dehydrogenase E1 component: AASFL403_09540. Alternatively: 2-Oxoglutarate + Enzyme N6-(lipoyl)lysine <=> [Dihydrolipoyllysine-residue succinyltransferase] S-succinyldihydrolipoyllysine + CO2 (R01700, EC 1.2.4.2). Catalysed by 2-oxoglutarate dehydrogenase E1 component: AASFL403_09540.
5) [Dihydrolipoyllysine-residue succinyltransferase] S-succinyldihydrolipoyllysine <=> Succinyl-CoA + Enzyme N6-(dihydrolipoyl)lysine. Succinyl-CoA + Enzyme N6-(dihydrolipoyl)lysine <=> CoA + [Dihydrolipoyllysine-residue succinyltransferase] S-succinyldihydrolipoyllysine (R02570, EC 2.3.1.61). Catalysed by 2-oxoglutarate dehydrogenase E2 component (dihydrolipoamide succinyltransferase): odhB (AASFL403_09535).
6) Enzyme N6-(dihydrolipoyl)lysine <=> Enzyme N6-(lipoyl)lysine. Enzyme N6-(dihydrolipoyl)lysine + NAD+ <=> Enzyme N6-(lipoyl)lysine + NADH + H+ (R07618, EC 1.8.1.4). Catalysed by dihydrolipoyl dehydrogenase: lpdA (AASFL403_04675), lpdA (AASFL403_06245).
7) Succinyl-CoA <=> Succinate. ATP + Succinate + CoA <=> ADP + Orthophosphate + Succinyl-CoA (R00405, EC 6.2.1.5). Catalysed by succinyl-CoA synthetase alpha subunit: sucD (AASFL403_10220); succinyl-CoA synthetase beta subunit: sucC (AASFL403_10225).
8) Succinate <=> Fumarate. Quinone + Succinate <=> Hydroquinone + Fumarate (R02164, EC 1.3.5.1). Catalysed by succinate dehydrogenase flavoprotein subunit: sdhA (AASFL403_01215); succinate dehydrogenase iron-sulfur subunit: sdhB (AASFL403_01220); succinate dehydrogenase cytochrome b subunit: AASFL403_01210.
9) Fumarate <=> (S)-Malate. (S)-Malate <=> Fumarate + H2O (R01082, EC 4.2.1.2). Catalysed by fumarate hydratase, class II: fumC (AASFL403_10640).
10) (S)-Malate => Oxaloacetate. (S)-Malate + NAD+ <=> Oxaloacetate + NADH + H+ (R00342, EC 1.1.1.37). Catalysed by malate dehydrogenase: mdh (AASFL403_11575). Alternatively: (S)-Malate + Quinone <=> Oxaloacetate + Hydroquinone (R00361, EC 1.1.5.4). Catalysed by malate dehydrogenase (quinone): AASFL403_19205.

Pyruvate oxidation, pyruvate => acetyl-CoA (module M00307, complete in this genome):
1) Pyruvate + Thiamin diphosphate => 2-(alpha-Hydroxyethyl)thiamine diphosphate. Pyruvate + Thiamin diphosphate <=> 2-(alpha-Hydroxyethyl)thiamine diphosphate + CO2 (R00014, EC 1.2.4.1). Catalysed by pyruvate dehydrogenase E1 component subunit alpha: pdhA (AASFL403_06230); pyruvate dehydrogenase E1 component subunit beta: acoB (AASFL403_06235).
2) 2-(alpha-Hydroxyethyl)thiamine diphosphate + Enzyme N6-(lipoyl)lysine <=> [Dihydrolipoyllysine-residue acetyltransferase] S-acetyldihydrolipoyllysine + Thiamin diphosphate (R03270, EC 1.2.4.1). Catalysed by pyruvate dehydrogenase E1 component subunit alpha: pdhA; pyruvate dehydrogenase E1 component subunit beta: acoB.
3) [Dihydrolipoyllysine-residue acetyltransferase] S-acetyldihydrolipoyllysine <=> Acetyl-CoA + Enzyme N6-(dihydrolipoyl)lysine. Acetyl-CoA + Enzyme N6-(dihydrolipoyl)lysine <=> CoA + [Dihydrolipoyllysine-residue acetyltransferase] S-acetyldihydrolipoyllysine (R02569, EC 2.3.1.12). Catalysed by pyruvate dehydrogenase E2 component (dihydrolipoyllysine-residue acetyltransferase): AASFL403_06240.
Alternative to steps 1-3: Pyruvate => Acetyl-CoA. Pyruvate + CoA + NAD+ <=> Acetyl-CoA + CO2 + NADH + H+ (R00209, EC 1.2.1.104). Catalysed by pyruvate dehydrogenase E1 component subunit alpha: pdhA; pyruvate dehydrogenase E1 component subunit beta: acoB; dihydrolipoyl dehydrogenase: lpdA; pyruvate dehydrogenase E2 component (dihydrolipoyllysine-residue acetyltransferase): AASFL403_06240.
4) Enzyme N6-(dihydrolipoyl)lysine <=> Enzyme N6-(lipoyl)lysine. Reaction R07618 (lpdA), as in step 6 of module M00009.

Modules complete in this genome:
Citrate cycle, first carbon oxidation, oxaloacetate => 2-oxoglutarate (M00010)
Citrate cycle, second carbon oxidation, 2-oxoglutarate => oxaloacetate (M00011)
Citrate cycle (TCA cycle, Krebs cycle) (M00009)
Pyruvate oxidation, pyruvate => acetyl-CoA (M00307)
